# Fam167a
Organism: Mus musculus (translated from human by orthology)
Evidence: text mining, prediction, high-throughput screens or automatic expansion of pathway diagrams; not curated as such by hand
Identifier: Q6P1G6
Protein name: Protein FAM167A

Text-mined or predicted regulation:
Prdm14 (PR domain zinc finger protein 14) regulates transcription of Fam167a [PAZAR, DoRothEA confidence D; PMID 20953172]
Transcription factors without a cited paper, each regulates transcription of Fam167a: Ascl1, Bach2, Batf, Bcl6, Bhlhe40, Crem, Ebf1, Myb, Mycn, Nrf1, Pax5, Smad4 [ReMap, DoRothEA confidence D]; Ctcf [HOCOMOCO, PAZAR, DoRothEA confidence C]; E2f4, Egr1, Foxa1, Hnf4a [PAZAR, DoRothEA confidence D]; Rbpj [JASPAR, ReMap, DoRothEA confidence C]; Relb [HOCOMOCO, ReMap, DoRothEA confidence C]; Tfap2c [ARACNe-GTEx, PAZAR, DoRothEA confidence D]